# Glycolysis / Gluconeogenesis - Thalassotalea sp. HSM 43
KEGG pathway tht00010
Organism: Thalassotalea sp. HSM 43 (Prokaryotes > Bacteria > other Gammaproteobacteria > Thalassotalea)
Projected from a reference pathway through KEGG orthologs, so not all of it need apply to this organism.
Class: Metabolism > Carbohydrate metabolism

[Glycolysis (Embden-Meyerhof pathway), glucose => pyruvate (module M00001, complete in this genome)]
Step 1: alpha-D-Glucose => alpha-D-Glucose 6-phosphate. ATP + alpha-D-Glucose <=> ADP + alpha-D-Glucose 6-phosphate (R01786, EC 2.7.1.2). Catalysed by glucokinase: E2K93_17580.
Step 2: alpha-D-Glucose 6-phosphate <=> D-Fructose 6-phosphate (R13199, EC 5.3.1.9). Catalysed by glucose-6-phosphate isomerase: E2K93_10660.
Step 3: D-Fructose 6-phosphate => D-Fructose 1,6-bisphosphate. ATP + D-Fructose 6-phosphate <=> ADP + D-Fructose 1,6-bisphosphate (R00756, EC 2.7.1.11). Catalysed by 6-phosphofructokinase 1: E2K93_17610.
Step 4: D-Fructose 1,6-bisphosphate <=> Glycerone phosphate + D-Glyceraldehyde 3-phosphate (R01068, EC 4.1.2.13). Catalysed by fructose-bisphosphate aldolase, class II: E2K93_02940, fbaA (E2K93_04445).
Step 5: Glycerone phosphate <=> D-Glyceraldehyde 3-phosphate. D-Glyceraldehyde 3-phosphate <=> Glycerone phosphate (R01015, EC 5.3.1.1). Catalysed by triosephosphate isomerase (TIM): E2K93_00515.
Step 6: D-Glyceraldehyde 3-phosphate <=> 3-Phospho-D-glyceroyl phosphate. D-Glyceraldehyde 3-phosphate + Orthophosphate + NAD+ <=> 3-Phospho-D-glyceroyl phosphate + NADH + H+ (R01061, EC 1.2.1.12). Catalysed by glyceraldehyde 3-phosphate dehydrogenase (phosphorylating): E2K93_17540, gap (E2K93_17555).
Step 7: 3-Phospho-D-glyceroyl phosphate <=> 3-Phospho-D-glycerate. ATP + 3-Phospho-D-glycerate <=> ADP + 3-Phospho-D-glyceroyl phosphate (R01512, EC 2.7.2.3). Catalysed by phosphoglycerate kinase: E2K93_02935.
Step 8: 3-Phospho-D-glycerate <=> 2-Phospho-D-glycerate. 2-Phospho-D-glycerate <=> 3-Phospho-D-glycerate (R01518, EC 5.4.2.12). Catalysed by 2,3-bisphosphoglycerate-independent phosphoglycerate mutase: E2K93_07075.
Step 9: 2-Phospho-D-glycerate <=> Phosphoenolpyruvate. 2-Phospho-D-glycerate <=> Phosphoenolpyruvate + H2O (R00658, EC 4.2.1.11). Catalysed by enolase 1/2/3: E2K93_12120.
Step 10: Phosphoenolpyruvate => Pyruvate. ATP + Pyruvate <=> ADP + Phosphoenolpyruvate (R00200, EC 2.7.1.40). Catalysed by pyruvate kinase: pyk (E2K93_17605).

[Gluconeogenesis, oxaloacetate => fructose-6P (module M00003, complete in this genome)]
Step 1: Oxaloacetate => Phosphoenolpyruvate. ATP + Oxaloacetate <=> ADP + Phosphoenolpyruvate + CO2 (R00341, EC 4.1.1.49). Catalysed by phosphoenolpyruvate carboxykinase (ATP): pckA (E2K93_09615).
Step 2: Phosphoenolpyruvate <=> 2-Phospho-D-glycerate. Reaction R00658 (E2K93_12120), as in step 9 of module M00001.
Step 3: 2-Phospho-D-glycerate <=> 3-Phospho-D-glycerate. Reaction R01518 (E2K93_07075), as in step 8 of module M00001.
Step 4: 3-Phospho-D-glycerate <=> 3-Phospho-D-glyceroyl phosphate. Reaction R01512 (E2K93_02935), as in step 7 of module M00001.
Step 5: 3-Phospho-D-glyceroyl phosphate <=> D-Glyceraldehyde 3-phosphate. Reaction R01061 (E2K93_17540, gap), as in step 6 of module M00001.
Step 6: D-Glyceraldehyde 3-phosphate <=> Glycerone phosphate. Reaction R01015 (E2K93_00515), as in step 5 of module M00001.
Step 7: Glycerone phosphate + D-Glyceraldehyde 3-phosphate <=> D-Fructose 1,6-bisphosphate. Reaction R01068 (E2K93_02940, fbaA), as in step 4 of module M00001.
Step 8: D-Fructose 1,6-bisphosphate => D-Fructose 6-phosphate. D-Fructose 1,6-bisphosphate + H2O <=> D-Fructose 6-phosphate + Orthophosphate (R00762, EC 3.1.3.11). Catalysed by fructose-1,6-bisphosphatase I: E2K93_05185, E2K93_04440.

[Pyruvate oxidation, pyruvate => acetyl-CoA (module M00307, complete in this genome)]
Step 1: Pyruvate + Thiamin diphosphate => 2-(alpha-Hydroxyethyl)thiamine diphosphate. Pyruvate + Thiamin diphosphate <=> 2-(alpha-Hydroxyethyl)thiamine diphosphate + CO2 (R00014, EC 1.2.4.1). Catalysed by pyruvate dehydrogenase E1 component: aceE (E2K93_10845).
Step 2: 2-(alpha-Hydroxyethyl)thiamine diphosphate + Enzyme N6-(lipoyl)lysine <=> [Dihydrolipoyllysine-residue acetyltransferase] S-acetyldihydrolipoyllysine + Thiamin diphosphate (R03270, EC 1.2.4.1). Catalysed by pyruvate dehydrogenase E1 component: aceE.
Step 3: [Dihydrolipoyllysine-residue acetyltransferase] S-acetyldihydrolipoyllysine <=> Acetyl-CoA + Enzyme N6-(dihydrolipoyl)lysine. Acetyl-CoA + Enzyme N6-(dihydrolipoyl)lysine <=> CoA + [Dihydrolipoyllysine-residue acetyltransferase] S-acetyldihydrolipoyllysine (R02569, EC 2.3.1.12). Catalysed by pyruvate dehydrogenase E2 component (dihydrolipoyllysine-residue acetyltransferase): aceF (E2K93_10850).
Alternative to steps 1-3: Pyruvate => Acetyl-CoA. Pyruvate + CoA + NAD+ <=> Acetyl-CoA + CO2 + NADH + H+ (R00209, EC 1.2.1.104). Catalysed by pyruvate dehydrogenase E1 component: aceE; dihydrolipoyl dehydrogenase: lpdA (E2K93_10855); pyruvate dehydrogenase E2 component (dihydrolipoyllysine-residue acetyltransferase): aceF. Alternatively: 2 Reduced ferredoxin + Acetyl-CoA + CO2 + 2 H+ <=> 2 Oxidized ferredoxin + Pyruvate + CoA (R01196, EC 1.2.7.11). Catalysed by 2-oxoglutarate/2-oxoacid ferredoxin oxidoreductase subunit alpha: E2K93_16350; 2-oxoglutarate/2-oxoacid ferredoxin oxidoreductase subunit beta: E2K93_16345.
Step 4: Enzyme N6-(dihydrolipoyl)lysine <=> Enzyme N6-(lipoyl)lysine. Enzyme N6-(dihydrolipoyl)lysine + NAD+ <=> Enzyme N6-(lipoyl)lysine + NADH + H+ (R07618, EC 1.8.1.4). Catalysed by dihydrolipoyl dehydrogenase: lpdA.

[Further reactions]
alpha-D-Glucose <=> beta-D-Glucose (R01602, EC 5.1.3.3). Catalysed by aldose 1-epimerase: E2K93_07445.
beta-D-Glucose => beta-D-Glucose 6-phosphate. ATP + beta-D-Glucose <=> ADP + beta-D-Glucose 6-phosphate (R01600, EC 2.7.1.2). Catalysed by glucokinase: E2K93_17580.
alpha-D-Glucose 6-phosphate <=> beta-D-Glucose 6-phosphate (R02739, EC 5.1.3.15, 5.3.1.9). Catalysed by glucose-6-phosphate 1-epimerase: E2K93_03150; glucose-6-phosphate isomerase: E2K93_10660.
alpha-D-Glucose 6-phosphate <=> beta-D-Fructose 6-phosphate (R02740, EC 5.3.1.9). Catalysed by glucose-6-phosphate isomerase: E2K93_10660.
Pyruvate <=> Phosphoenolpyruvate. ATP + Pyruvate + H2O <=> AMP + Phosphoenolpyruvate + Orthophosphate (R00199, EC 2.7.9.2). Catalysed by pyruvate, water dikinase: ppsA (E2K93_16915).
Acetate => Acetyl-CoA. ATP + Acetate + CoA <=> AMP + Diphosphate + Acetyl-CoA (R00235, EC 6.2.1.1). Catalysed by acetyl-CoA synthetase: acs (E2K93_12955), E2K93_09450.
Acetaldehyde <=> Acetate. Acetaldehyde + NAD+ + H2O <=> Acetate + NADH + H+ (R00710, EC 1.2.1.3). Catalysed by aldehyde dehydrogenase (NAD+): E2K93_06080, E2K93_16585, E2K93_12805.
Ethanol <=> Acetaldehyde. Ethanol + NAD+ <=> Acetaldehyde + NADH + H+ (R00754, EC 1.1.1.1). Catalysed by S-(hydroxymethyl)glutathione dehydrogenase / alcohol dehydrogenase: E2K93_00230; acetaldehyde dehydrogenase / alcohol dehydrogenase: adhE (E2K93_02065); alcohol dehydrogenase: yiaY (E2K93_04515).
D-Glucose 1-phosphate <=> alpha-D-Glucose 6-phosphate (R00959, EC 5.4.2.2). Catalysed by phosphoglucomutase: E2K93_15345.

[Modules complete in this genome]
Glycolysis, core module involving three-carbon compounds (M00002)
Gluconeogenesis, oxaloacetate => fructose-6P (M00003)
Glycolysis (Embden-Meyerhof pathway), glucose => pyruvate (M00001)
Pyruvate oxidation, pyruvate => acetyl-CoA (M00307)
